UMP biosynthesis via salvage pathway in Trinickia soli

Class: Pyrimidine metabolism. Proteins placed by automatic annotation (unreviewed entries).

Sub-pathway: UMP from uracil
Step 1 of 1: uracil phosphoribosyltransferase (EC 2.4.2.9). Genes: upp (C0Z19_20905, A0A2N7VS06)
  UMP + diphosphate = 5-phospho-alpha-D-ribose 1-diphosphate + uracil [RHEA:13017]
